Organism: Oleiagrimonas soli. Proteins placed by automatic annotation (unreviewed entries).

Sub-pathway: S-adenosyl-L-methionine from L-methionine
Step 1 of 1: methionine adenosyltransferase (EC 2.5.1.6). Genes: metK (LF63_0112570, A0A099CVN5)
  L-methionine + ATP + H2O = S-adenosyl-L-methionine + phosphate + diphosphate [RHEA:21080]

Pathway: S-adenosyl-L-methionine biosynthesis (amino-acid biosynthesis) in Oleiagrimonas soli.
